A KEGG organism pathway
Organism: Azotobacter vinelandii DJ (Prokaryotes > Bacteria > other Gammaproteobacteria > Azotobacter)
Derived from the reference map by orthology, which does not show that the pathway is active here.

[Reactions]
L-4-Hydroxyphenylglycine + L-Arginine + L-Serine => Nocardicin G. 5 ATP + 3 L-4-Hydroxyphenylglycine + L-Arginine + L-Serine + H2O <=> 5 AMP + 5 Diphosphate + Nocardicin G + L-4-Hydroxyphenylglycyl-L-arginine (R10880). Catalysed by MbtH protein: Avin_25630, Avin_50380.
L-Aspartate => 4-Phospho-L-aspartate. ATP + L-Aspartate <=> ADP + 4-Phospho-L-aspartate (R00480, EC 2.7.2.4). Catalysed by aspartate kinase: lysC (Avin_34450).
Sulfate => Adenylyl sulfate. ATP + Sulfate <=> Diphosphate + Adenylyl sulfate (R00529, EC 2.7.7.4). Catalysed by bifunctional enzyme CysN/CysC: cysN (Avin_12980); sulfate adenylyltransferase subunit 2: cysD (Avin_12970).
Pyruvate + L-Aspartate 4-semialdehyde => (2S,4S)-4-Hydroxy-2,3,4,5-tetrahydrodipicolinate. L-Aspartate 4-semialdehyde + Pyruvate <=> (2S,4S)-4-Hydroxy-2,3,4,5-tetrahydrodipicolinate + H2O (R10147, EC 4.3.3.7). Catalysed by 4-hydroxy-tetrahydrodipicolinate synthase: dapA (Avin_35340).
(2S,4S)-4-Hydroxy-2,3,4,5-tetrahydrodipicolinate => 2,3,4,5-Tetrahydrodipicolinate. 2,3,4,5-Tetrahydrodipicolinate + NAD+ + H2O <=> (2S,4S)-4-Hydroxy-2,3,4,5-tetrahydrodipicolinate + NADH + H+ (R04198, EC 1.17.1.8). Catalysed by 4-hydroxy-tetrahydrodipicolinate reductase: dapB (Avin_42950).
(2S,4S)-4-Hydroxy-2,3,4,5-tetrahydrodipicolinate => 2,3,4,5-Tetrahydrodipicolinate. 2,3,4,5-Tetrahydrodipicolinate + NADP+ + H2O <=> (2S,4S)-4-Hydroxy-2,3,4,5-tetrahydrodipicolinate + NADPH + H+ (R04199, EC 1.17.1.8). Catalysed by 4-hydroxy-tetrahydrodipicolinate reductase: dapB.
(S)-4-Hydroxymandelate => 4-Hydroxyphenylglyoxylate. (S)-4-Hydroxymandelate + Oxygen <=> 4-Hydroxyphenylglyoxylate + Hydrogen peroxide (R06633, EC 1.1.3.46). Catalysed by 4-hydroxymandelate oxidase: lldD (Avin_12350).

[Other genes on the map]
asd (Avin_34250): aspartate-semialdehyde dehydrogenase, Asd [K00133; EC 1.2.1.11]

The pathway described above: Monobactam biosynthesis - Azotobacter vinelandii DJ
KEGG pathway avn00261
Class: Metabolism > Biosynthesis of other secondary metabolites
